ubiquinol-8 biosynthesis (prokaryotic)

Organism: Pseudomonas fluorescens SBW25
Source: PFLU216595Cyc 22.5 (computationally predicted pathway/genome database)

Identifier: PWY-6708
Synonyms: ubiquinone-8 biosynthesis (prokaryotic)
Pathway class: Ubiquinol Biosynthesis
Linked pathways: all-trans-octaprenyl diphosphate -> octaprenyl diphosphate biosynthesis
Evidence: computational

Reactions in order:
1. all-trans-octaprenyl diphosphate + 4-hydroxybenzoate => 3-octaprenyl-4-hydroxybenzoate + diphosphate (EC 2.5.1.39; 4OHBENZOATE-OCTAPRENYLTRANSFER-RXN)
   enzyme: 4-hydroxybenzoate octaprenyltransferase, encoded by PFLU_RS29715
2. H+ + 3-octaprenyl-4-hydroxybenzoate => 2-octaprenylphenol + CO2 (EC 4.1.1.98; 3-OCTAPRENYL-4-OHBENZOATE-DECARBOX-RXN)
   enzyme: 3-octaprenyl-4-hydroxybenzoate carboxy-lyase, encoded by PFLU_RS29025
3. 2-octaprenylphenol + oxygen + NADPH + H+ => 3-(all-trans-octaprenyl)benzene-1,2-diol + H2O + NADP+ (EC 1.14.13; 2-OCTAPRENYLPHENOL-HYDROX-RXN)
   enzyme: 2-octaprenylphenol hydroxylase, encoded by PFLU_RS28930; evidence: computational, PMID 15189570
4. S-adenosyl-L-methionine + 3-(all-trans-octaprenyl)benzene-1,2-diol => H+ + 2-methoxy-6-(all-trans-octaprenyl)phenol + S-adenosyl-L-homocysteine (EC 2.1.1.222; 2-OCTAPRENYL-6-OHPHENOL-METHY-RXN)
   enzyme: bifunctional 3-demethylubiquinone 3-O-methyltransferase/2-octaprenyl-6-hydroxy phenol methylase, encoded by PFLU_RS08070
5. 2-methoxy-6-(all-trans-octaprenyl)phenol + oxygen + NADPH + H+ => 2-methoxy-6-all trans-octaprenyl-1,4-benzoquinol + H2O + NADP+ (EC 1.14.13; 2-OCTAPRENYL-6-METHOXYPHENOL-HYDROX-RXN)
   enzyme: 2-octaprenyl-6-methoxyphenyl hydroxylase, encoded by PFLU_RS28940
6. S-adenosyl-L-methionine + 2-methoxy-6-all trans-octaprenyl-1,4-benzoquinol => H+ + S-adenosyl-L-homocysteine + 6-methoxy-3-methyl-2-all-trans-octaprenyl-1,4-benzoquinol (EC 2.1.1.201; 2-OCTAPRENYL-METHOXY-BENZOQ-METH-RXN)
   enzyme: 2-octaprenyl-6-methoxy-1,4-benzoquinone methylase, encoded by PFLU_RS01915; evidence: computational, PMID 15189570
7. 6-methoxy-3-methyl-2-all-trans-octaprenyl-1,4-benzoquinol + oxygen + a reduced electron acceptor => 3-demethylubiquinol-8 + H2O + an oxidized electron acceptor (EC 1.14.13; OCTAPRENYL-METHYL-METHOXY-BENZOQ-OH-RXN)
   enzyme: 2-octaprenyl-3-methyl-6-methoxy-1,4-benzoquinol hydroxylase, encoded by PFLU_RS28930
8. S-adenosyl-L-methionine + 3-demethylubiquinol-8 => H+ + ubiquinol-8 + S-adenosyl-L-homocysteine (EC 2.1.1.64; DHHB-METHYLTRANSFER-RXN)
   enzyme: 3-demethylubiquinone-8 3-O-methyltransferase, encoded by PFLU_RS08070; evidence: computational, PMID 15189570

Genes (6): PFLU_RS29715, PFLU_RS29025, PFLU_RS28930, PFLU_RS08070, PFLU_RS28940, PFLU_RS01915
